Drug metabolism in Bacteroides uniformis ERR2230106
Subsystem of AGORA2 Bacteroides uniformis ERR2230106, a genome-scale metabolic model of Bacteroides uniformis ERR2230106, version 2.01. It holds 6 reactions.

- ATP [cytosol] + H2O [cytosol] + potassium [periplasm] → ADP [cytosol] + H+ [periplasm] + potassium [cytosol] + phosphate [cytosol]. H+/K+ Gastric/Non-Gastric P-ATPase And ABC ATPase, periplasmatic (EC 3.6.3.10, 3.6.3.12), no gene assigned.
- 2 H2O + Kestose (2 fru, 1 glc inulin-type fructo-oligosaccharide) → 2 D-Fructose + D-glucose in the periplasm. Beta-2-1 fructan degradation, extracellular, periplasmatic, no gene assigned.
- 4 H2O + Kestopentaose (4 fru, 1 glc inulin-type fructo-oligosaccharide) → 4 D-Fructose + D-glucose in the periplasm. Beta-2-1 fructan degradation, extracellular, periplasmatic, no gene assigned.
- 3 H2O + Kestotetraose (3 fru, 1 glc inulin-type fructo-oligosaccharide) → 3 D-Fructose + D-glucose in the periplasm. Beta-2-1 fructan degradation, extracellular, periplasmatic, no gene assigned.
- 527 H2O + Oat spelt xylan → 528 aldehydo-D-xylose in the periplasm. Xylan degradation, assumed extracellular, periplasmatic, no gene assigned.
- 1133 H2O + Xyloglucan → 6 L-arabinose + 60 L-fucose + 108 D-Galactose + 600 D-glucose + 360 aldehydo-D-xylose in the periplasm. Xyluglucan degradation, gut microbiota specific, periplasmatic, no gene assigned.